Organism: Mus musculus (translated from human by orthology)
Evidence: text mining, prediction, high-throughput screens or automatic expansion of pathway diagrams; not curated as such by hand

Text-mined or predicted regulation:
Transcription factors without a cited paper, each regulates transcription of [this gene product]: Cebpa, Ctcf, Egr1, Esr1, Fos, Foxa1, Gata3, Hnf4a, Stat1 [PAZAR, DoRothEA confidence D]

Target: Smim23
Identifier: Q9DAL0
Protein name: Small integral membrane protein 23